Ribosome 30S subunit in Candidatus Vallotia cooleyia

Genome GCF_020541305.1 (Betaproteobacteria); 21 of 21 orthologous groups present.

- RpsA, Ribosomal protein S1 (COG0539): GJV44_RS01465 (WP_320412827.1, 589 aa)
- RpsB, Ribosomal protein S2 (COG0052): GJV44_RS00565 (WP_226806581.1, 248 aa)
- RpsC, Ribosomal protein S3 (COG0092): GJV44_RS00325 (WP_226806537.1, 267 aa)
- RpsD, Ribosomal protein S4 or related protein (COG0522): GJV44_RS00420 (WP_226806558.1, 207 aa)
- RpsE, Ribosomal protein S5 (COG0098): GJV44_RS00380 (WP_226806550.1, 172 aa)
- RpsF, Ribosomal protein S6 (COG0360): GJV44_RS00775 (WP_226806625.1, 127 aa)
- RpsG, Ribosomal protein S7 (COG0049): GJV44_RS00275 (WP_226806528.1, 156 aa)
- RpsH, Ribosomal protein S8 (COG0096): GJV44_RS00365 (WP_226806546.1, 131 aa)
- RpsI, Ribosomal protein S9 (COG0103): GJV44_RS03705 (WP_226806393.1, 130 aa)
- RpsJ, Ribosomal protein S10 (COG0051): GJV44_RS00290 (WP_226806530.1, 103 aa)
- RpsK, Ribosomal protein S11 (COG0100): GJV44_RS00415 (WP_226806557.1, 134 aa)
- RpsL, Ribosomal protein S12 (COG0048): GJV44_RS00270 (WP_226806527.1, 126 aa)
- RpsM, Ribosomal protein S13 (COG0099): GJV44_RS00410 (WP_226806556.1, 121 aa)
- RpsN, Ribosomal protein S14 (COG0199): GJV44_RS00360 (WP_226806544.1, 101 aa)
- RpsO, Ribosomal protein S15P/S13E (COG0184): GJV44_RS03135 (WP_226806309.1, 89 aa)
- RpsP, Ribosomal protein S16 (COG0228): GJV44_RS01420 (WP_226806724.1, 84 aa)
- RpsQ, Ribosomal protein S17 (COG0186): GJV44_RS00340 (WP_226806540.1, 90 aa)
- RpsR, Ribosomal protein S18 (COG0238): GJV44_RS00765 (WP_226806623.1, 91 aa)
- RpsS, Ribosomal protein S19 (COG0185): GJV44_RS00315 (WP_226806535.1, 91 aa)
- RpsT, Ribosomal protein S20 (COG0268): GJV44_RS01815 (WP_226806788.1, 91 aa)
- RpsU, Ribosomal protein S21 (COG0828): GJV44_RS04335 (WP_226806944.1, 70 aa)
